Protein export - Candidatus Sulfuricurvum sp. RIFRC-1
KEGG pathway sulr03060
Organism: Candidatus Sulfuricurvum sp. RIFRC-1 (Prokaryotes > Bacteria > Campylobacterota > Sulfuricurvum)
Genes are placed on KEGG's reference pathway by orthology. The organism may not use every step.
Class: Genetic Information Processing > Folding, sorting and degradation

The protein export is the active transport of proteins from the cytoplasm to the exterior of the cell, or to the periplasmic compartment in Gram-negative bacteria. The sec dependent pathway is the general protein export system that transports newly synthesized proteins into or across the cell membrane. The translocation channel is formed from a conserved trimeric membrane protein complex, called the Sec61/SecY complex. The twin-arginine translocation (Tat) pathway is another protein transport system that transports folded proteins in bacteria, archaea, and chloroplasts. Many Tat systems comprise three functionally different membrane proteins, TatA, TatB, and TatC, but TatA and TatE seem to have overlapping functions, with TatA having by far the more important role.

Genes
- B649_00850: hypothetical protein [K03076]
- secE (B649_10730): preprotein translocase subunit SecE [K03073]
- B649_11620: preprotein translocase subunit SecG [K03075]
- B649_02580: hypothetical protein [K03072]
- B649_02585: hypothetical protein [K03074]
- B649_02575: hypothetical protein [K03210]
- B649_02885: membrane protein insertase [K03217]
- B649_06270: hypothetical protein [K03070; EC 7.4.2.8]
- B649_02485: hypothetical protein [K03106; EC 3.6.5.4]
- B649_04165: hypothetical protein [K03110]
- B649_01045: hypothetical protein [K03116]
- B649_02960: hypothetical protein [K03117]
- B649_02955: hypothetical protein [K03118]
- B649_07215: signal peptidase i [K03100; EC 3.4.21.89]
- B649_00460: hypothetical protein [K03101; EC 3.4.23.36]
